# OBART01G39900 targets

Organism: Oryza barthii
Source: PlantRegMap
Method: promoter scan with the factor's binding motif, no further support

Genes with the motif in their promoter (302):
OBART03G21110, OBART04G18840, OBART12G11600, OBART07G06500, OBART09G10660, OBART08G11250, EPlOBAG00000001472, OBART04G19910, OBART06G12720, OBART08G04360, OBART02G19640, OBART01G36230, OBART02G29300, OBART02G26860, OBART03G33970, OBART01G33680, OBART11G06320, OBART02G19110, OBART05G13040, OBART01G09640, OBART10G10390, OBART03G00780, OBART05G19380, OBART05G08880, OBART04G27850,
OBART01G40420, EPlOBAG00000000798, OBART09G12620, OBART03G41760, OBART01G24620, OBART04G20470, OBART04G13360, OBART01G42070, OBART09G12570, OBART06G23420, OBART05G20100, OBART06G11250, OBART02G11700, OBART07G18130, OBART05G14130, OBART05G13820, OBART06G21930, OBART04G13340, OBART01G22230, OBART09G13190, OBART07G11940, OBART02G06090, OBART09G14530, OBART12G16600, OBART07G00490,
OBART01G00660, EPlOBAG00000001877, OBART07G13880, OBART06G19570, OBART01G38520, OBART11G09760, OBART09G04360, OBART05G16390, OBART10G11200, OBART04G09380, OBART12G17410, OBART07G24190, OBART08G07100, OBART03G04690, OBART01G02370, OBART10G10380, OBART05G23410, OBART06G14080, OBART11G18040, OBART03G38510, EPlOBAG00000000932, OBART06G22220, EPlOBAG00000000156, OBART12G04530, OBART05G15880,
OBART05G08320, OBART01G29130, OBART10G13270, OBART10G09470, OBART05G05450, OBART09G12120, OBART01G39240, EPlOBAG00000000568, OBART02G34780, OBART05G13850, OBART01G28510, OBART02G12480, OBART02G02940, OBART12G11100, OBART05G27280, OBART01G28520, OBART07G22000, OBART11G18920, OBART02G22730, OBART01G16210, OBART02G27210, OBART04G03390, OBART06G22940, OBART04G25520, OBART11G08960,
OBART04G13090, OBART08G05890, OBART04G26860, OBART03G28940, OBART04G23920, OBART03G08290, OBART03G36120, EPlOBAG00000001953, OBART04G26970, OBART08G14600, OBART09G05730, OBART04G29680, OBART08G20590, OBART02G04260, OBART07G07510, OBART09G07110, OBART10G13420, OBART02G04920, OBART12G00530, OBART01G05910, OBART11G02800, OBART11G18580, OBART02G19620, OBART05G25300, OBART03G10730,
OBART09G13050, OBART05G06400, OBART01G25930, OBART07G11130, OBART08G01080, OBART06G14280, OBART05G17350, OBART06G01300, OBART06G11920, OBART12G18640, OBART04G14080, OBART02G17860, OBART02G11400, OBART01G14150, OBART11G23480, OBART11G05390, OBART04G29810, OBART07G02380, OBART06G08880, OBART08G09340, OBART01G11010, OBART03G23760, OBART02G35370, OBART06G23940, OBART10G07400,
OBART03G16400, OBART11G12080, OBART10G04940, OBART04G23680, OBART05G01330, OBART07G12960, OBART01G19950, OBART02G13050, OBART03G37980, OBART08G20320, OBART01G40090, OBART04G18590, OBART01G17340, OBART06G08200, OBART12G16700, OBART12G16300, OBART07G05310, OBART11G16870, OBART05G08840, OBART11G21850, OBART09G05890, OBART03G28950, EPlOBAG00000002476, OBART09G07360, OBART03G23360,
OBART03G28910, OBART03G26930, OBART02G28330, OBART01G42740, OBART02G17710, OBART08G14050, OBART02G24870, OBART01G08000, OBART02G15060, OBART06G04430, OBART10G06080, OBART02G16600, OBART02G13510, OBART04G14190, OBART03G18380, OBART04G23100, OBART07G04940, OBART02G13600, OBART12G15010, OBART06G02910, OBART01G44690, OBART06G14250, OBART01G37270, OBART01G04390, OBART01G32260,
OBART12G18770, OBART08G17940, OBART02G16450, OBART05G01160, OBART11G12000, OBART12G01010, OBART01G09410, EPlOBAG00000000636, OBART04G26300, EPlOBAG00000001394, OBART12G06600, OBART01G38680, OBART03G11290, OBART01G38530, OBART09G20050, OBART09G07940, OBART10G10250, OBART01G30020, OBART09G00680, OBART05G09370, OBART11G13850, OBART01G32270, OBART02G05290, OBART02G18210, OBART06G11770,
OBART03G26010, OBART11G00440, OBART06G10520, OBART03G34480, OBART11G23420, OBART02G14760, OBART02G16330, OBART07G18360, OBART01G14170, OBART08G10320, OBART06G19090, OBART03G35540, OBART06G08060, OBART01G18030, OBART05G08920, OBART10G10260, OBART12G03780, OBART03G05080, OBART03G06820, OBART01G26330, OBART04G08700, OBART01G37020, OBART12G15270, OBART09G01020, OBART04G02540,
OBART12G20140, OBART12G05890, OBART05G03200, OBART05G20300, OBART11G05260, OBART06G20410, OBART02G23870, OBART11G03020, OBART10G04160, OBART05G08930, OBART01G11180, OBART05G04860, OBART06G22150, OBART10G14900, OBART03G32810, OBART11G08360, OBART07G13670, OBART06G05760, OBART05G02850, OBART03G01100, OBART09G03240, OBART11G13770, EPlOBAG00000000138, OBART09G12450, OBART11G12900,
OBART06G26180, OBART02G04410, OBART02G24100, OBART01G06670, OBART11G01360, OBART02G31900, OBART12G05820, OBART01G05100, OBART02G30220, OBART03G00160, OBART01G34430, OBART05G07940, OBART02G18980, OBART11G20500, OBART12G05620, OBART03G21400, OBART08G14260, OBART01G31600, OBART07G02400, OBART07G14610, EPlOBAG00000001876, EPlOBAG00000001950, OBART07G26650, OBART09G18980, OBART03G26090,
OBART09G16450, OBART04G24520
